Protoheme biosynthesis in Hyphomicrobium nitrativorans NL23

Class: Porphyrin-containing compound metabolism. Proteins placed by automatic annotation (unreviewed entries).

Sub-pathway: protoheme from protoporphyrin-IX
Step 1 of 1: protoporphyrin ferrochelatase (EC 4.98.1.1); coproporphyrin ferrochelatase (EC 4.99.1.9). Genes: hemH (W911_10820, V5SFN3)
  heme b + 2 H(+) = protoporphyrin IX + Fe(2+) [RHEA:22584]
  Fe-coproporphyrin III + 2 H(+) = coproporphyrin III + Fe(2+) [RHEA:49572]
